EMBL GEMs Blautia schinkii DSM 10518: Starch and sucrose metabolism
Organism: Blautia schinkii DSM 10518
4 reactions and 6 genes.
The model file names no subsystems; reactions are grouped by the subsystem or pathway that their identifiers have in BiGG, VMH, KEGG or MetaCyc, so a group may be only a fragment of its pathway.

1. Beta-glucosidase, EC 3.2.1.74
   H2O + Cellobiose → 2 D-Glucose  (cytosol)
   Genes: WP_044948567.1 or WP_049974748.1

2. Beta-glucoside kinase
   ATP + H2O + Cellobiose → ADP + D-Glucose 6-phosphate + D-Glucose + H+  (cytosol)
   Genes: WP_044936864.1

3. Alpha glucosidase, EC 3.2.1.20
   H2O + Maltose → 2 D-Glucose  (cytosol)
   Genes: WP_044940467.1 or WP_084171473.1

4. Maltose phosphorylase, EC 2.4.1.8
   Maltose + Phosphate → D-Glucose + Beta D Glucose 1 phosphate  (cytosol)
   Genes: WP_084171827.1

Genes: WP_044948567.1, WP_049974748.1, WP_044936864.1, WP_044940467.1, WP_084171473.1, WP_084171827.1